Regulon: ORUFI03G43580 targets (part 7 of 8)
Species: Oryza rufipogon
Database: PlantRegMap
Method: promoter scan with the factor's binding motif, no further support

Genes with the motif in their promoter, continued:
ORUFI08G21730, ORUFI08G21740, ORUFI08G21760, ORUFI08G21770, ORUFI08G21850, ORUFI08G21940, ORUFI08G21960, ORUFI08G21990, ORUFI08G22020, ORUFI08G22070, ORUFI08G22080, ORUFI08G22090, ORUFI08G22110, ORUFI08G22150, ORUFI08G22170, ORUFI08G22180, ORUFI08G22210, ORUFI08G22220, ORUFI08G22230, ORUFI08G22240, ORUFI08G22250, ORUFI08G22270, ORUFI08G22280, ORUFI08G22300, ORUFI08G22340,
ORUFI08G22350, ORUFI08G22390, ORUFI08G22410, ORUFI08G22420, ORUFI08G22440, ORUFI08G22470, ORUFI08G22480, ORUFI08G22500, ORUFI08G22510, ORUFI08G22530, ORUFI08G22540, ORUFI08G22550, ORUFI08G22580, ORUFI08G22590, ORUFI08G22620, ORUFI08G22630, ORUFI08G22660, ORUFI08G22700, ORUFI08G22720, ORUFI08G22730, ORUFI08G22740, ORUFI08G22750, ORUFI08G22760, ORUFI08G22770, ORUFI08G22890,
ORUFI08G22930, ORUFI08G22940, ORUFI08G22970, ORUFI08G22980, ORUFI08G22990, ORUFI08G23000, ORUFI08G23010, ORUFI08G23050, ORUFI08G23070, ORUFI08G23100, ORUFI08G23120, ORUFI08G23140, ORUFI08G23150, ORUFI08G23160, ORUFI08G23210, ORUFI08G23220, ORUFI08G23240, ORUFI08G23250, ORUFI08G23260, ORUFI08G23270, ORUFI08G23290, ORUFI08G23300, ORUFI08G23310, ORUFI08G23350, ORUFI08G23360,
ORUFI08G23380, ORUFI08G23400, ORUFI08G23410, ORUFI08G23420, ORUFI08G23470, ORUFI08G23490, ORUFI08G23500, ORUFI08G23510, ORUFI08G23550, ORUFI08G23560, ORUFI08G23590, ORUFI08G23610, ORUFI08G23620, ORUFI08G23630, ORUFI08G23640, ORUFI08G23680, ORUFI08G23690, ORUFI08G23710, ORUFI08G23720, ORUFI08G23760, ORUFI08G23770, ORUFI08G23780, ORUFI08G23810, ORUFI08G23830, ORUFI08G23870,
ORUFI08G23880, ORUFI08G23910, ORUFI08G23930, ORUFI08G23940, ORUFI08G23970, ORUFI08G24010, ORUFI08G24030, ORUFI08G24060, ORUFI08G24070, ORUFI08G24080, ORUFI08G24090, ORUFI08G24110, ORUFI08G24130, ORUFI08G24160, ORUFI08G24200, ORUFI08G24210, ORUFI08G24220, ORUFI08G24260, ORUFI08G24270, ORUFI08G24300, ORUFI08G24320, ORUFI08G24330, ORUFI08G24340, ORUFI08G24380, ORUFI08G24390,
ORUFI08G24400, ORUFI08G24410, ORUFI08G24430, ORUFI08G24450, ORUFI08G24460, ORUFI08G24490, ORUFI08G24570, ORUFI08G24600, ORUFI08G24620, ORUFI08G24700, ORUFI08G24710, ORUFI08G24720, ORUFI08G24730, ORUFI08G24830, ORUFI08G24940, ORUFI08G24950, ORUFI08G24970, ORUFI08G24980, ORUFI08G25020, ORUFI08G25050, ORUFI08G25060, ORUFI08G25080, ORUFI08G25090, ORUFI08G25110, ORUFI08G25170,
ORUFI08G25190, ORUFI08G25200, ORUFI08G25230, ORUFI08G25260, ORUFI08G25300, ORUFI08G25310, ORUFI08G25360, ORUFI08G25370, ORUFI08G25380, ORUFI08G25390, ORUFI08G25400, ORUFI08G25410, ORUFI08G25440, ORUFI08G25480, ORUFI08G25490, ORUFI08G25640, ORUFI08G25670, ORUFI08G25690, ORUFI08G25750, ORUFI08G25780, ORUFI08G25820, ORUFI08G25830, ORUFI08G25870, ORUFI08G25940, ORUFI08G25960,
ORUFI08G25970, ORUFI08G25990, ORUFI08G26000, ORUFI08G26050, ORUFI08G26070, ORUFI08G26090, ORUFI08G26120, ORUFI08G26130, ORUFI08G26150, ORUFI08G26180, ORUFI08G26220, ORUFI08G26250, ORUFI08G26270, ORUFI08G26360, ORUFI08G26370, ORUFI08G26380, ORUFI08G26400, ORUFI08G26420, ORUFI08G26430, ORUFI08G26460, ORUFI08G26470, ORUFI08G26510, ORUFI08G26520, ORUFI08G26550, ORUFI08G26620,
ORUFI08G26630, ORUFI08G26680, ORUFI09G00090, ORUFI09G00110, ORUFI09G00160, ORUFI09G00180, ORUFI09G00190, ORUFI09G00200, ORUFI09G00250, ORUFI09G00260, ORUFI09G00280, ORUFI09G00290, ORUFI09G00340, ORUFI09G00350, ORUFI09G00460, ORUFI09G00490, ORUFI09G00500, ORUFI09G00510, ORUFI09G00540, ORUFI09G00560, ORUFI09G00570, ORUFI09G00580, ORUFI09G00610, ORUFI09G00650, ORUFI09G00660,
ORUFI09G00670, ORUFI09G00760, ORUFI09G00770, ORUFI09G00790, ORUFI09G00850, ORUFI09G00870, ORUFI09G00880, ORUFI09G00910, ORUFI09G00930, ORUFI09G00950, ORUFI09G00970, ORUFI09G01000, ORUFI09G01020, ORUFI09G01120, ORUFI09G01140, ORUFI09G01170, ORUFI09G01180, ORUFI09G01220, ORUFI09G01250, ORUFI09G01270, ORUFI09G01300, ORUFI09G01310, ORUFI09G01320, ORUFI09G01340, ORUFI09G01360,
ORUFI09G01410, ORUFI09G01430, ORUFI09G01470, ORUFI09G01500, ORUFI09G01510, ORUFI09G01520, ORUFI09G01540, ORUFI09G01550, ORUFI09G01590, ORUFI09G01600, ORUFI09G01660, ORUFI09G01690, ORUFI09G01720, ORUFI09G01750, ORUFI09G01760, ORUFI09G01770, ORUFI09G01780, ORUFI09G01800, ORUFI09G01820, ORUFI09G01830, ORUFI09G01860, ORUFI09G01870, ORUFI09G01880, ORUFI09G01960, ORUFI09G02100,
ORUFI09G02190, ORUFI09G02260, ORUFI09G02270, ORUFI09G02300, ORUFI09G02360, ORUFI09G02370, ORUFI09G02380, ORUFI09G02390, ORUFI09G02430, ORUFI09G02440, ORUFI09G02500, ORUFI09G02510, ORUFI09G02540, ORUFI09G02620, ORUFI09G02720, ORUFI09G02740, ORUFI09G02830, ORUFI09G02840, ORUFI09G02850, ORUFI09G02890, ORUFI09G02900, ORUFI09G02930, ORUFI09G02950, ORUFI09G02960, ORUFI09G03020,
ORUFI09G03120, ORUFI09G03150, ORUFI09G03180, ORUFI09G03250, ORUFI09G03270, ORUFI09G03290, ORUFI09G03310, ORUFI09G03330, ORUFI09G03420, ORUFI09G03440, ORUFI09G03450, ORUFI09G03470, ORUFI09G03490, ORUFI09G03530, ORUFI09G03540, ORUFI09G03580, ORUFI09G03600, ORUFI09G03660, ORUFI09G03670, ORUFI09G03680, ORUFI09G03700, ORUFI09G03730, ORUFI09G03740, ORUFI09G03760, ORUFI09G03800,
ORUFI09G03840, ORUFI09G03860, ORUFI09G03900, ORUFI09G03910, ORUFI09G03950, ORUFI09G03960, ORUFI09G03990, ORUFI09G04010, ORUFI09G04030, ORUFI09G04040, ORUFI09G04050, ORUFI09G04070, ORUFI09G04120, ORUFI09G04140, ORUFI09G04170, ORUFI09G04200, ORUFI09G04210, ORUFI09G04220, ORUFI09G04240, ORUFI09G04250, ORUFI09G04260, ORUFI09G04280, ORUFI09G04320, ORUFI09G04370, ORUFI09G04380,
ORUFI09G04390, ORUFI09G04400, ORUFI09G04420, ORUFI09G04430, ORUFI09G04440, ORUFI09G04610, ORUFI09G04640, ORUFI09G04670, ORUFI09G04710, ORUFI09G04720, ORUFI09G04730, ORUFI09G04750, ORUFI09G04780, ORUFI09G04870, ORUFI09G04920, ORUFI09G04930, ORUFI09G04940, ORUFI09G04950, ORUFI09G04970, ORUFI09G04990, ORUFI09G05010, ORUFI09G05020, ORUFI09G05080, ORUFI09G05090, ORUFI09G05130,
ORUFI09G05180, ORUFI09G05200, ORUFI09G05250, ORUFI09G05260, ORUFI09G05280, ORUFI09G05290, ORUFI09G05330, ORUFI09G05370, ORUFI09G05410, ORUFI09G05430, ORUFI09G05440, ORUFI09G05480, ORUFI09G05500, ORUFI09G05530, ORUFI09G05540, ORUFI09G05610, ORUFI09G05620, ORUFI09G05660, ORUFI09G05690, ORUFI09G05700, ORUFI09G05710, ORUFI09G05750, ORUFI09G05800, ORUFI09G06000, ORUFI09G06010,
ORUFI09G06030, ORUFI09G06040, ORUFI09G06050, ORUFI09G06060, ORUFI09G06080, ORUFI09G06090, ORUFI09G06190, ORUFI09G06210, ORUFI09G06220, ORUFI09G06230, ORUFI09G06240, ORUFI09G06250, ORUFI09G06300, ORUFI09G06320, ORUFI09G06330, ORUFI09G06340, ORUFI09G06360, ORUFI09G06400, ORUFI09G06450, ORUFI09G06460, ORUFI09G06480, ORUFI09G06550, ORUFI09G06570, ORUFI09G06610, ORUFI09G06640,
ORUFI09G06650, ORUFI09G06660, ORUFI09G06670, ORUFI09G06680, ORUFI09G06830, ORUFI09G06850, ORUFI09G06860, ORUFI09G06870, ORUFI09G06880, ORUFI09G06910, ORUFI09G06920, ORUFI09G06930, ORUFI09G06940, ORUFI09G06950, ORUFI09G07050, ORUFI09G07220, ORUFI09G07240, ORUFI09G07250, ORUFI09G07300, ORUFI09G07320, ORUFI09G07350, ORUFI09G07370, ORUFI09G07380, ORUFI09G07410, ORUFI09G07520,
ORUFI09G07540, ORUFI09G07600, ORUFI09G07660, ORUFI09G07680, ORUFI09G07780, ORUFI09G07830, ORUFI09G07860, ORUFI09G07880, ORUFI09G07900, ORUFI09G07910, ORUFI09G07930, ORUFI09G07950, ORUFI09G07960, ORUFI09G08000, ORUFI09G08010, ORUFI09G08020, ORUFI09G08060, ORUFI09G08090, ORUFI09G08130, ORUFI09G08140, ORUFI09G08150, ORUFI09G08190, ORUFI09G08210, ORUFI09G08220, ORUFI09G08250,
ORUFI09G08350, ORUFI09G08380, ORUFI09G08410, ORUFI09G08420, ORUFI09G08440, ORUFI09G08450, ORUFI09G08460, ORUFI09G08490, ORUFI09G08500, ORUFI09G08510, ORUFI09G08540, ORUFI09G08550, ORUFI09G08560, ORUFI09G08590, ORUFI09G08610, ORUFI09G08620, ORUFI09G08630, ORUFI09G08640, ORUFI09G08710, ORUFI09G08730, ORUFI09G08740, ORUFI09G08760, ORUFI09G08770, ORUFI09G08780, ORUFI09G08800,
ORUFI09G08810, ORUFI09G08830, ORUFI09G08840, ORUFI09G08860, ORUFI09G08900, ORUFI09G08930, ORUFI09G08950, ORUFI09G08960, ORUFI09G08970, ORUFI09G08990, ORUFI09G09010, ORUFI09G09020, ORUFI09G09050, ORUFI09G09060, ORUFI09G09080, ORUFI09G09090, ORUFI09G09110, ORUFI09G09120, ORUFI09G09150, ORUFI09G09170, ORUFI09G09210, ORUFI09G09260, ORUFI09G09290, ORUFI09G09340, ORUFI09G09360,
ORUFI09G09370, ORUFI09G09380, ORUFI09G09390, ORUFI09G09430, ORUFI09G09440, ORUFI09G09470, ORUFI09G09490, ORUFI09G09580, ORUFI09G09680, ORUFI09G09690, ORUFI09G09750, ORUFI09G09760, ORUFI09G09780, ORUFI09G09820, ORUFI09G09860, ORUFI09G09880, ORUFI09G09890, ORUFI09G09920, ORUFI09G09960, ORUFI09G09970, ORUFI09G10060, ORUFI09G10070, ORUFI09G10080, ORUFI09G10090, ORUFI09G10110,
ORUFI09G10120, ORUFI09G10160, ORUFI09G10170, ORUFI09G10180, ORUFI09G10190, ORUFI09G10230, ORUFI09G10240, ORUFI09G10280, ORUFI09G10290, ORUFI09G10310, ORUFI09G10340, ORUFI09G10360, ORUFI09G10410, ORUFI09G10420, ORUFI09G10480, ORUFI09G10550, ORUFI09G10590, ORUFI09G10610, ORUFI09G10620, ORUFI09G10640, ORUFI09G10650, ORUFI09G10670, ORUFI09G10680, ORUFI09G10690, ORUFI09G10700,
ORUFI09G10720, ORUFI09G10730, ORUFI09G10740, ORUFI09G10750, ORUFI09G10760, ORUFI09G10810, ORUFI09G10830, ORUFI09G10840, ORUFI09G10850, ORUFI09G10870, ORUFI09G10880, ORUFI09G10950, ORUFI09G10970, ORUFI09G11000, ORUFI09G11030, ORUFI09G11040, ORUFI09G11050, ORUFI09G11060, ORUFI09G11090, ORUFI09G11120, ORUFI09G11130, ORUFI09G11150, ORUFI09G11180, ORUFI09G11190, ORUFI09G11210,
ORUFI09G11230, ORUFI09G11260, ORUFI09G11270, ORUFI09G11300, ORUFI09G11310, ORUFI09G11370, ORUFI09G11380, ORUFI09G11410, ORUFI09G11450, ORUFI09G11470, ORUFI09G11500, ORUFI09G11510, ORUFI09G11570, ORUFI09G11660, ORUFI09G11720, ORUFI09G11780, ORUFI09G11790, ORUFI09G11800, ORUFI09G11830, ORUFI09G11850, ORUFI09G11930, ORUFI09G11990, ORUFI09G12010, ORUFI09G12020, ORUFI09G12050,
ORUFI09G12090, ORUFI09G12120, ORUFI09G12130, ORUFI09G12170, ORUFI09G12200, ORUFI09G12210, ORUFI09G12220, ORUFI09G12240, ORUFI09G12280, ORUFI09G12290, ORUFI09G12310, ORUFI09G12320, ORUFI09G12360, ORUFI09G12400, ORUFI09G12410, ORUFI09G12450, ORUFI09G12460, ORUFI09G12480, ORUFI09G12490, ORUFI09G12510, ORUFI09G12580, ORUFI09G12590, ORUFI09G12600, ORUFI09G12680, ORUFI09G12700,
ORUFI09G12720, ORUFI09G12750, ORUFI09G12760, ORUFI09G12790, ORUFI09G12800, ORUFI09G12820, ORUFI09G12830, ORUFI09G12850, ORUFI09G12860, ORUFI09G12870, ORUFI09G12900, ORUFI09G12920, ORUFI09G12940, ORUFI09G12980, ORUFI09G12990, ORUFI09G13010, ORUFI09G13030, ORUFI09G13050, ORUFI09G13080, ORUFI09G13090, ORUFI09G13120, ORUFI09G13130, ORUFI09G13160, ORUFI09G13170, ORUFI09G13180,
ORUFI09G13190, ORUFI09G13210, ORUFI09G13270, ORUFI09G13280, ORUFI09G13380, ORUFI09G13400, ORUFI09G13430, ORUFI09G13480, ORUFI09G13520, ORUFI09G13550, ORUFI09G13590, ORUFI09G13600, ORUFI09G13640, ORUFI09G13660, ORUFI09G13690, ORUFI09G13710, ORUFI09G13770, ORUFI09G13870, ORUFI09G14030, ORUFI09G14060, ORUFI09G14100, ORUFI09G14120, ORUFI09G14150, ORUFI09G14160, ORUFI09G14170,
ORUFI09G14190, ORUFI09G14200, ORUFI09G14210, ORUFI09G14220, ORUFI09G14230, ORUFI09G14240, ORUFI09G14310, ORUFI09G14340, ORUFI09G14380, ORUFI09G14400, ORUFI09G14420, ORUFI09G14460, ORUFI09G14480, ORUFI09G14520, ORUFI09G14620, ORUFI09G14640, ORUFI09G14650, ORUFI09G14680, ORUFI09G14690, ORUFI09G14710, ORUFI09G14720, ORUFI09G14770, ORUFI09G14820, ORUFI09G14840, ORUFI09G14850,
ORUFI09G14860, ORUFI09G14890, ORUFI09G14900, ORUFI09G14910, ORUFI09G14920, ORUFI09G14930, ORUFI09G14940, ORUFI09G14950, ORUFI09G14990, ORUFI09G15000, ORUFI09G15020, ORUFI09G15040, ORUFI09G15050, ORUFI09G15060, ORUFI09G15090, ORUFI09G15110, ORUFI09G15140, ORUFI09G15160, ORUFI09G15170, ORUFI09G15180, ORUFI09G15220, ORUFI09G15260, ORUFI09G15280, ORUFI09G15310, ORUFI09G15350,
ORUFI09G15370, ORUFI09G15380, ORUFI09G15410, ORUFI09G15420, ORUFI09G15500, ORUFI09G15510, ORUFI09G15520, ORUFI09G15580, ORUFI09G15600, ORUFI09G15610, ORUFI09G15630, ORUFI09G15640, ORUFI09G15650, ORUFI09G15670, ORUFI09G15710, ORUFI09G15720, ORUFI09G15730, ORUFI09G15750, ORUFI09G15780, ORUFI09G15830, ORUFI09G15840, ORUFI09G15850, ORUFI09G15860, ORUFI09G15950, ORUFI09G15960,
ORUFI09G15970, ORUFI09G15980, ORUFI09G15990, ORUFI09G16000, ORUFI09G16020, ORUFI09G16030, ORUFI09G16050, ORUFI09G16070, ORUFI09G16090, ORUFI09G16130, ORUFI09G16140, ORUFI09G16170, ORUFI09G16190, ORUFI09G16240, ORUFI09G16260, ORUFI09G16270, ORUFI09G16290, ORUFI09G16300, ORUFI09G16310, ORUFI09G16330, ORUFI09G16340, ORUFI09G16360, ORUFI09G16370, ORUFI09G16440, ORUFI09G16460,
ORUFI09G16470, ORUFI09G16480, ORUFI09G16500, ORUFI09G16510, ORUFI09G16520, ORUFI09G16530, ORUFI09G16540, ORUFI09G16550, ORUFI09G16560, ORUFI09G16570, ORUFI09G16600, ORUFI09G16620, ORUFI09G16630, ORUFI09G16640, ORUFI09G16650, ORUFI09G16660, ORUFI09G16670, ORUFI09G16680, ORUFI09G16710, ORUFI09G16720, ORUFI09G16730, ORUFI09G16740, ORUFI09G16770, ORUFI09G16780, ORUFI09G16790,
ORUFI09G16810, ORUFI09G16820, ORUFI09G16830, ORUFI09G16840, ORUFI09G16850, ORUFI09G16860, ORUFI09G16870, ORUFI09G16910, ORUFI09G16930, ORUFI09G16940, ORUFI09G16970, ORUFI09G16990, ORUFI09G17000, ORUFI09G17060, ORUFI09G17070, ORUFI09G17120, ORUFI09G17160, ORUFI09G17210, ORUFI09G17220, ORUFI09G17250, ORUFI09G17280, ORUFI09G17290, ORUFI09G17310, ORUFI09G17320, ORUFI09G17380,
ORUFI09G17420, ORUFI09G17430, ORUFI09G17480, ORUFI09G17490, ORUFI09G17500, ORUFI09G17510, ORUFI09G17590, ORUFI09G17600, ORUFI09G17690, ORUFI09G17700, ORUFI09G17720, ORUFI09G17730, ORUFI09G17740, ORUFI09G17770, ORUFI09G17780, ORUFI09G17800, ORUFI09G17810, ORUFI09G17850, ORUFI09G17860, ORUFI09G17870, ORUFI09G17930, ORUFI09G17940, ORUFI09G17980, ORUFI09G17990, ORUFI09G18010,
ORUFI09G18020, ORUFI09G18030, ORUFI09G18040, ORUFI09G18050, ORUFI09G18070, ORUFI09G18080, ORUFI09G18090, ORUFI09G18130, ORUFI09G18150, ORUFI09G18180, ORUFI09G18240, ORUFI09G18270, ORUFI09G18280, ORUFI09G18290, ORUFI09G18300, ORUFI09G18310, ORUFI09G18320, ORUFI09G18330, ORUFI09G18360, ORUFI09G18370, ORUFI09G18380, ORUFI09G18410, ORUFI09G18420, ORUFI09G18440, ORUFI09G18460,
ORUFI09G18470, ORUFI09G18490, ORUFI09G18500, ORUFI09G18520, ORUFI09G18530, ORUFI09G18540, ORUFI09G18550, ORUFI09G18560, ORUFI09G18570, ORUFI09G18590, ORUFI09G18600, ORUFI09G18610, ORUFI09G18620, ORUFI09G18650, ORUFI09G18660, ORUFI09G18680, ORUFI09G18690, ORUFI09G18700, ORUFI09G18710, ORUFI09G18740, ORUFI09G18770, ORUFI09G18790, ORUFI09G18800, ORUFI09G18810, ORUFI09G18830,
ORUFI09G18840, ORUFI09G18850, ORUFI09G18860, ORUFI09G18870, ORUFI09G18890, ORUFI09G18900, ORUFI09G18920, ORUFI09G18940, ORUFI09G19000, ORUFI09G19010, ORUFI09G19040, ORUFI09G19090, ORUFI09G19100, ORUFI09G19120, ORUFI09G19140, ORUFI09G19150, ORUFI09G19170, ORUFI09G19190, ORUFI09G19230, ORUFI09G19250, ORUFI09G19260, ORUFI09G19270, ORUFI09G19280, ORUFI09G19310, ORUFI09G19360,
ORUFI09G19370, ORUFI09G19380, ORUFI09G19390, ORUFI09G19410, ORUFI09G19430, ORUFI09G19440, ORUFI09G19450, ORUFI09G19460, ORUFI09G19470, ORUFI09G19480, ORUFI09G19510, ORUFI09G19530, ORUFI09G19540, ORUFI09G19560, ORUFI09G19580, ORUFI09G19590, ORUFI09G19620, ORUFI09G19670, ORUFI09G19680, ORUFI09G19690, ORUFI09G19700, ORUFI09G19710, ORUFI09G19720, ORUFI09G19760, ORUFI09G19780,
ORUFI09G19850, ORUFI09G19860, ORUFI09G19880, ORUFI09G19920, ORUFI09G19980, ORUFI09G20040, ORUFI09G20090, ORUFI09G20110, ORUFI09G20140, ORUFI09G20150, ORUFI09G20170, ORUFI09G20250, ORUFI09G20310, ORUFI09G20320, ORUFI09G20340, ORUFI09G20360, ORUFI09G20370, ORUFI09G20390, ORUFI09G20440, ORUFI09G20450, ORUFI09G20470, ORUFI09G20480, ORUFI09G20510, ORUFI09G20560, ORUFI09G20570,
ORUFI09G20600, ORUFI09G20640, ORUFI09G20650, ORUFI09G20670, ORUFI09G20680, ORUFI09G20700, ORUFI09G20710, ORUFI09G20720, ORUFI09G20730, ORUFI09G20750, ORUFI09G20760, ORUFI09G20800, ORUFI09G20840, ORUFI09G20850, ORUFI09G20860, ORUFI09G20890, ORUFI09G20920, ORUFI09G20930, ORUFI09G20990, ORUFI09G21000, ORUFI09G21010, ORUFI09G21090, ORUFI09G21100, ORUFI09G21140, ORUFI09G21170,
ORUFI09G21200, ORUFI09G21220, ORUFI09G21360, ORUFI09G21380, ORUFI09G21390, ORUFI09G21400, ORUFI09G21440, ORUFI09G21480, ORUFI09G21510, ORUFI09G21520, ORUFI09G21550, ORUFI09G21560, ORUFI09G21580, ORUFI09G21590, ORUFI09G21650, ORUFI09G21680, ORUFI09G21690, ORUFI09G21730, ORUFI09G21770, ORUFI09G21780, ORUFI09G21820, ORUFI09G21890, ORUFI09G21920, ORUFI09G21940, ORUFI09G21950,
ORUFI09G22000, ORUFI09G22010, ORUFI09G22030, ORUFI09G22080, ORUFI09G22160, ORUFI10G00010, ORUFI10G00020, ORUFI10G00030, ORUFI10G00040, ORUFI10G00050, ORUFI10G00080, ORUFI10G00100, ORUFI10G00120, ORUFI10G00180, ORUFI10G00210, ORUFI10G00230, ORUFI10G00240, ORUFI10G00250, ORUFI10G00340, ORUFI10G00430, ORUFI10G00460, ORUFI10G00490, ORUFI10G00510, ORUFI10G00530, ORUFI10G00610,
ORUFI10G00630, ORUFI10G00640, ORUFI10G00660, ORUFI10G00670, ORUFI10G00680, ORUFI10G00700, ORUFI10G00720, ORUFI10G00730, ORUFI10G00740, ORUFI10G00810, ORUFI10G00820, ORUFI10G00850, ORUFI10G00910, ORUFI10G00940, ORUFI10G00970, ORUFI10G00980, ORUFI10G01030, ORUFI10G01040, ORUFI10G01050, ORUFI10G01070, ORUFI10G01090, ORUFI10G01130, ORUFI10G01220, ORUFI10G01300, ORUFI10G01390,
ORUFI10G01400, ORUFI10G01410, ORUFI10G01430, ORUFI10G01440, ORUFI10G01680, ORUFI10G01720, ORUFI10G01750, ORUFI10G01780, ORUFI10G01790, ORUFI10G01800, ORUFI10G01810, ORUFI10G01820, ORUFI10G01960, ORUFI10G01980, ORUFI10G02010, ORUFI10G02040, ORUFI10G02060, ORUFI10G02100, ORUFI10G02130, ORUFI10G02140, ORUFI10G02160, ORUFI10G02190, ORUFI10G02210, ORUFI10G02220, ORUFI10G02230,
ORUFI10G02270, ORUFI10G02300, ORUFI10G02330, ORUFI10G02340, ORUFI10G02350, ORUFI10G02360, ORUFI10G02370, ORUFI10G02390, ORUFI10G02400, ORUFI10G02410, ORUFI10G02420, ORUFI10G02440, ORUFI10G02450, ORUFI10G02460, ORUFI10G02490, ORUFI10G02500, ORUFI10G02520, ORUFI10G02540, ORUFI10G02550, ORUFI10G02580, ORUFI10G02590, ORUFI10G02610, ORUFI10G02620, ORUFI10G02660, ORUFI10G02670,
ORUFI10G02680, ORUFI10G02690, ORUFI10G02700, ORUFI10G02730, ORUFI10G02740, ORUFI10G02760, ORUFI10G02770, ORUFI10G02780, ORUFI10G02790, ORUFI10G02820, ORUFI10G02840, ORUFI10G02850, ORUFI10G02860, ORUFI10G02870, ORUFI10G02880, ORUFI10G02910, ORUFI10G02920, ORUFI10G02960, ORUFI10G03020, ORUFI10G03030, ORUFI10G03100, ORUFI10G03110, ORUFI10G03120, ORUFI10G03130, ORUFI10G03170,
ORUFI10G03180, ORUFI10G03220, ORUFI10G03280, ORUFI10G03350, ORUFI10G03470, ORUFI10G03570, ORUFI10G03590, ORUFI10G03670, ORUFI10G03730, ORUFI10G03770, ORUFI10G03790, ORUFI10G03800, ORUFI10G03880, ORUFI10G03950, ORUFI10G03980, ORUFI10G03990, ORUFI10G04000, ORUFI10G04030, ORUFI10G04040, ORUFI10G04050, ORUFI10G04060, ORUFI10G04110, ORUFI10G04120, ORUFI10G04210, ORUFI10G04300,
ORUFI10G04310, ORUFI10G04340, ORUFI10G04440, ORUFI10G04480, ORUFI10G04500, ORUFI10G04510, ORUFI10G04520, ORUFI10G04530, ORUFI10G04550, ORUFI10G04570, ORUFI10G04610, ORUFI10G04650, ORUFI10G04680, ORUFI10G04720, ORUFI10G04740, ORUFI10G04760, ORUFI10G04770, ORUFI10G04790, ORUFI10G04840, ORUFI10G04850, ORUFI10G04900, ORUFI10G04940, ORUFI10G04950, ORUFI10G04990, ORUFI10G05000,
ORUFI10G05190, ORUFI10G05270, ORUFI10G05280, ORUFI10G05340, ORUFI10G05350, ORUFI10G05380, ORUFI10G05390, ORUFI10G05440, ORUFI10G05560, ORUFI10G05660, ORUFI10G05670, ORUFI10G05730, ORUFI10G05760, ORUFI10G05790, ORUFI10G05820, ORUFI10G05840, ORUFI10G05870, ORUFI10G05960, ORUFI10G05970, ORUFI10G06030, ORUFI10G06060, ORUFI10G06150, ORUFI10G06170, ORUFI10G06180, ORUFI10G06260,
ORUFI10G06300, ORUFI10G06330, ORUFI10G06390, ORUFI10G06400, ORUFI10G06450, ORUFI10G06480, ORUFI10G06490, ORUFI10G06620, ORUFI10G06640, ORUFI10G06670, ORUFI10G06830, ORUFI10G06840, ORUFI10G06890, ORUFI10G06920, ORUFI10G06940, ORUFI10G07020, ORUFI10G07050, ORUFI10G07060, ORUFI10G07090, ORUFI10G07170, ORUFI10G07190, ORUFI10G07220, ORUFI10G07240, ORUFI10G07270, ORUFI10G07280,
ORUFI10G07290, ORUFI10G07360, ORUFI10G07380, ORUFI10G07390, ORUFI10G07450, ORUFI10G07520, ORUFI10G07550, ORUFI10G07560, ORUFI10G07590, ORUFI10G07600, ORUFI10G07620, ORUFI10G07630, ORUFI10G07650, ORUFI10G07660, ORUFI10G07710, ORUFI10G07740, ORUFI10G07780, ORUFI10G07790, ORUFI10G07820, ORUFI10G07910, ORUFI10G07970, ORUFI10G07990, ORUFI10G08000, ORUFI10G08040, ORUFI10G08070,
ORUFI10G08110, ORUFI10G08140, ORUFI10G08190, ORUFI10G08230, ORUFI10G08250, ORUFI10G08260, ORUFI10G08270, ORUFI10G08280, ORUFI10G08290, ORUFI10G08430, ORUFI10G08440, ORUFI10G08500, ORUFI10G08510, ORUFI10G08520, ORUFI10G08530, ORUFI10G08610, ORUFI10G08650, ORUFI10G08670, ORUFI10G08690, ORUFI10G08700, ORUFI10G08710, ORUFI10G08720, ORUFI10G08730, ORUFI10G08750, ORUFI10G08760,
ORUFI10G08780, ORUFI10G08790, ORUFI10G08880, ORUFI10G08890, ORUFI10G08920, ORUFI10G08930, ORUFI10G08960, ORUFI10G08970, ORUFI10G08980, ORUFI10G09080, ORUFI10G09090, ORUFI10G09100, ORUFI10G09120, ORUFI10G09160, ORUFI10G09180, ORUFI10G09190, ORUFI10G09230, ORUFI10G09250, ORUFI10G09260, ORUFI10G09280, ORUFI10G09290, ORUFI10G09330, ORUFI10G09370, ORUFI10G09380, ORUFI10G09400,
ORUFI10G09430, ORUFI10G09450, ORUFI10G09460, ORUFI10G09480, ORUFI10G09490, ORUFI10G09500, ORUFI10G09510, ORUFI10G09520, ORUFI10G09560, ORUFI10G09590, ORUFI10G09600, ORUFI10G09610, ORUFI10G09620, ORUFI10G09630, ORUFI10G09640, ORUFI10G09650, ORUFI10G09670, ORUFI10G09690, ORUFI10G09750, ORUFI10G09760, ORUFI10G09780, ORUFI10G09790, ORUFI10G09810, ORUFI10G09880, ORUFI10G09920,
ORUFI10G09950, ORUFI10G09960, ORUFI10G10010, ORUFI10G10050, ORUFI10G10060, ORUFI10G10100, ORUFI10G10110, ORUFI10G10150, ORUFI10G10160, ORUFI10G10180, ORUFI10G10190, ORUFI10G10210, ORUFI10G10220, ORUFI10G10230, ORUFI10G10250, ORUFI10G10290, ORUFI10G10300, ORUFI10G10310, ORUFI10G10320, ORUFI10G10350, ORUFI10G10360, ORUFI10G10370, ORUFI10G10380, ORUFI10G10400, ORUFI10G10410,
ORUFI10G10460, ORUFI10G10500, ORUFI10G10560, ORUFI10G10590, ORUFI10G10610, ORUFI10G10620, ORUFI10G10640, ORUFI10G10650, ORUFI10G10660, ORUFI10G10710, ORUFI10G10750, ORUFI10G10770, ORUFI10G10780, ORUFI10G10790, ORUFI10G10800, ORUFI10G10810, ORUFI10G10840, ORUFI10G10870, ORUFI10G10910, ORUFI10G10980, ORUFI10G11030, ORUFI10G11040, ORUFI10G11070, ORUFI10G11090, ORUFI10G11110,
ORUFI10G11190, ORUFI10G11210, ORUFI10G11220, ORUFI10G11270, ORUFI10G11280, ORUFI10G11330, ORUFI10G11350, ORUFI10G11360, ORUFI10G11380, ORUFI10G11390, ORUFI10G11490, ORUFI10G11590, ORUFI10G11620, ORUFI10G11630, ORUFI10G11640, ORUFI10G11680, ORUFI10G11700, ORUFI10G11710, ORUFI10G11720, ORUFI10G11730, ORUFI10G11770, ORUFI10G11790, ORUFI10G11810, ORUFI10G11860, ORUFI10G11920,
ORUFI10G11930, ORUFI10G11980, ORUFI10G11990, ORUFI10G12000, ORUFI10G12020, ORUFI10G12040, ORUFI10G12090, ORUFI10G12150, ORUFI10G12160, ORUFI10G12170, ORUFI10G12200, ORUFI10G12230, ORUFI10G12250, ORUFI10G12260, ORUFI10G12300, ORUFI10G12310, ORUFI10G12460, ORUFI10G12510, ORUFI10G12620, ORUFI10G12650, ORUFI10G12670, ORUFI10G12690, ORUFI10G12700, ORUFI10G12710, ORUFI10G12730,
ORUFI10G12750, ORUFI10G12770, ORUFI10G12780, ORUFI10G12800, ORUFI10G12810, ORUFI10G12820, ORUFI10G12850, ORUFI10G12870, ORUFI10G12900, ORUFI10G12910, ORUFI10G12920, ORUFI10G12960, ORUFI10G12970, ORUFI10G13050, ORUFI10G13070, ORUFI10G13080, ORUFI10G13090, ORUFI10G13120, ORUFI10G13130, ORUFI10G13140, ORUFI10G13170, ORUFI10G13180, ORUFI10G13190, ORUFI10G13220, ORUFI10G13240,
ORUFI10G13260, ORUFI10G13270, ORUFI10G13290, ORUFI10G13300, ORUFI10G13310, ORUFI10G13330, ORUFI10G13350, ORUFI10G13380, ORUFI10G13390, ORUFI10G13410, ORUFI10G13420, ORUFI10G13430, ORUFI10G13440, ORUFI10G13460, ORUFI10G13470, ORUFI10G13480, ORUFI10G13500, ORUFI10G13540, ORUFI10G13620, ORUFI10G13680, ORUFI10G13730, ORUFI10G13740, ORUFI10G13770, ORUFI10G13780, ORUFI10G13850,
ORUFI10G13940, ORUFI10G13950, ORUFI10G13970, ORUFI10G13990, ORUFI10G14030, ORUFI10G14040, ORUFI10G14060, ORUFI10G14070, ORUFI10G14080, ORUFI10G14100, ORUFI10G14140, ORUFI10G14150, ORUFI10G14180, ORUFI10G14190, ORUFI10G14200, ORUFI10G14220, ORUFI10G14230, ORUFI10G14240, ORUFI10G14290, ORUFI10G14300, ORUFI10G14310, ORUFI10G14330, ORUFI10G14350, ORUFI10G14370, ORUFI10G14420,
ORUFI10G14430, ORUFI10G14470, ORUFI10G14520, ORUFI10G14530, ORUFI10G14540, ORUFI10G14580, ORUFI10G14600, ORUFI10G14620, ORUFI10G14630, ORUFI10G14650, ORUFI10G14670, ORUFI10G14680, ORUFI10G14690, ORUFI10G14700, ORUFI10G14720, ORUFI10G14730, ORUFI10G14740, ORUFI10G14760, ORUFI10G14840, ORUFI10G14870, ORUFI10G14900, ORUFI10G14920, ORUFI10G14950, ORUFI10G14960, ORUFI10G14980,
ORUFI10G15010, ORUFI10G15020, ORUFI10G15050, ORUFI10G15060, ORUFI10G15080, ORUFI10G15100, ORUFI10G15120, ORUFI10G15130, ORUFI10G15140, ORUFI10G15150, ORUFI10G15170, ORUFI10G15180, ORUFI10G15190, ORUFI10G15210, ORUFI10G15220, ORUFI10G15240, ORUFI10G15260, ORUFI10G15270, ORUFI10G15290, ORUFI10G15310, ORUFI10G15330, ORUFI10G15340, ORUFI10G15370, ORUFI10G15380, ORUFI10G15400,
ORUFI10G15410, ORUFI10G15520, ORUFI10G15550, ORUFI10G15610, ORUFI10G15640, ORUFI10G15670, ORUFI10G15700, ORUFI10G15730, ORUFI10G15740, ORUFI10G15750, ORUFI10G15770, ORUFI10G15800, ORUFI10G15810, ORUFI10G15830, ORUFI10G15850, ORUFI10G15880, ORUFI10G15890, ORUFI10G15920, ORUFI10G15930, ORUFI10G15950, ORUFI10G15960, ORUFI10G15970, ORUFI10G15980, ORUFI10G15990, ORUFI10G16000,
ORUFI10G16010, ORUFI10G16020, ORUFI10G16040, ORUFI10G16070, ORUFI10G16080, ORUFI10G16090, ORUFI10G16100, ORUFI10G16110, ORUFI10G16160, ORUFI10G16210, ORUFI10G16220, ORUFI10G16230, ORUFI10G16240, ORUFI10G16250, ORUFI10G16260, ORUFI10G16270, ORUFI10G16280, ORUFI10G16290, ORUFI10G16300, ORUFI10G16320, ORUFI10G16330, ORUFI10G16360, ORUFI10G16390, ORUFI10G16420, ORUFI10G16450,
ORUFI10G16460, ORUFI10G16470, ORUFI10G16480, ORUFI10G16490, ORUFI10G16500, ORUFI10G16510, ORUFI10G16550, ORUFI10G16570, ORUFI10G16580, ORUFI10G16590, ORUFI10G16640, ORUFI10G16650, ORUFI10G16660, ORUFI10G16690, ORUFI10G16710, ORUFI10G16740, ORUFI10G16780, ORUFI10G16820, ORUFI10G16850, ORUFI10G16900, ORUFI10G16910, ORUFI10G16920, ORUFI10G16930, ORUFI10G16980, ORUFI10G16990,
ORUFI10G17000, ORUFI10G17020, ORUFI10G17050, ORUFI10G17060, ORUFI10G17070, ORUFI10G17080, ORUFI10G17090, ORUFI10G17100, ORUFI10G17110, ORUFI10G17120, ORUFI10G17130, ORUFI10G17140, ORUFI10G17160, ORUFI10G17170, ORUFI10G17190, ORUFI10G17200, ORUFI10G17280, ORUFI10G17290, ORUFI10G17300, ORUFI10G17310, ORUFI10G17350, ORUFI10G17370, ORUFI10G17400, ORUFI10G17510, ORUFI10G17580,
ORUFI10G17590, ORUFI10G17650, ORUFI10G17660, ORUFI10G17670, ORUFI10G17710, ORUFI10G17720, ORUFI10G17740, ORUFI10G17750, ORUFI10G17770, ORUFI10G17800, ORUFI10G17810, ORUFI10G17830, ORUFI10G17860, ORUFI10G17880, ORUFI10G17920, ORUFI10G17940, ORUFI10G17970, ORUFI10G17980, ORUFI10G18030, ORUFI10G18040, ORUFI10G18070, ORUFI10G18110, ORUFI10G18130, ORUFI10G18240, ORUFI10G18260,
ORUFI10G18300, ORUFI10G18380, ORUFI10G18390, ORUFI10G18420, ORUFI10G18430, ORUFI10G18450, ORUFI10G18460, ORUFI10G18470, ORUFI10G18490, ORUFI10G18510, ORUFI10G18540, ORUFI10G18550, ORUFI10G18580, ORUFI10G18600, ORUFI10G18620, ORUFI10G18630, ORUFI10G18660, ORUFI10G18700, ORUFI10G18710, ORUFI10G18720, ORUFI10G18780, ORUFI10G18820, ORUFI10G18830, ORUFI10G18840, ORUFI10G18850,
ORUFI10G18870, ORUFI10G18910, ORUFI10G18940, ORUFI10G18950, ORUFI10G18960, ORUFI10G18970, ORUFI10G18980, ORUFI10G18990, ORUFI10G19000, ORUFI10G19030, ORUFI10G19050, ORUFI10G19070, ORUFI10G19090, ORUFI10G19110, ORUFI10G19120, ORUFI10G19150, ORUFI10G19170, ORUFI10G19180, ORUFI10G19190, ORUFI10G19210, ORUFI10G19220, ORUFI10G19250, ORUFI10G19270, ORUFI10G19320, ORUFI10G19330,
ORUFI10G19360, ORUFI10G19390, ORUFI10G19400, ORUFI10G19410, ORUFI10G19420, ORUFI10G19500, ORUFI10G19560, ORUFI10G19570, ORUFI10G19610, ORUFI10G19620, ORUFI10G19640, ORUFI10G19650, ORUFI10G19680, ORUFI10G19720, ORUFI10G19730, ORUFI10G19740, ORUFI10G19780, ORUFI10G19790, ORUFI10G19800, ORUFI10G19810, ORUFI10G19820, ORUFI10G19870, ORUFI10G19890, ORUFI10G19900, ORUFI10G19930,
ORUFI10G19960, ORUFI10G19970, ORUFI10G19980, ORUFI10G19990, ORUFI10G20000, ORUFI10G20030, ORUFI10G20060, ORUFI10G20100, ORUFI10G20120, ORUFI10G20150, ORUFI10G20160, ORUFI10G20190, ORUFI10G20210, ORUFI10G20230, ORUFI10G20240, ORUFI10G20290, ORUFI10G20300, ORUFI10G20340, ORUFI10G20350, ORUFI10G20400, ORUFI10G20430, ORUFI10G20440, ORUFI10G20450, ORUFI10G20460, ORUFI10G20470
